TCA cycle in Cyanobium gracile PCC 6307

Genome GCF_000316515.1 (Cyanobacteriota); 8 of 16 orthologous groups present.

- GltA, Citrate synthase (COG0372; EC 2.3.3.16): CYAGR_RS13505 (WP_015110399.1, 405 aa)
  oxaloacetate + acetyl-CoA + H2O = citrate + CoA + H(+)
- AcnB, Aconitase B (COG1049; EC 4.2.1.3): CYAGR_RS11425 (WP_156818457.1, 880 aa)
  citrate = D-threo-isocitrate
- Icd, Isocitrate dehydrogenase (COG0538; EC 1.1.1.42): CYAGR_RS10150 (WP_015109719.1, 476 aa)
  D-threo-isocitrate + NADP(+) = 2-oxoglutarate + CO2 + NADPH
- LeuB, Isocitrate dehydrogenase (COG0473; EC 1.1.1.42): CYAGR_RS03420 (WP_015108374.1, 360 aa)
  D-threo-isocitrate + NADP(+) = 2-oxoglutarate + CO2 + NADPH
- SdhA, Succinate dehydrogenase, flavoprotein subunit (COG1053; EC 1.3.5.1): CYAGR_RS11475 (WP_015109982.1, 640 aa)
  a quinone + succinate = fumarate + a quinol
- SdhB/FrdB, Succinate dehydrogenase, Fe-S protein subunit (COG0479; EC 1.3.5.1): CYAGR_RS11485 (WP_015109984.1, 247 aa), CYAGR_RS16060 (WP_015110907.1, 1216 aa)
  a quinone + succinate = fumarate + a quinol
- FumC, Fumarase hydratase, class II (COG0114; EC 4.2.1.2): CYAGR_RS03505 (WP_216593377.1, 460 aa)
  (S)-malate = fumarate + H2O
- Mdh, Malate dehydrogenase (COG0039; EC 1.1.1.37): CYAGR_RS04840 (WP_015108663.1, 346 aa)
  (S)-malate + NAD(+) = oxaloacetate + NADH + H(+)
Not found in this genome: AcnA (COG1048), IcdM (COG2838), SucA (COG0567), SucD (COG0074), SucC (COG0045), TtdA (COG1951), FumA (COG1838), AllD (COG2055)
